Organism: Mohoua ochrocephala. Proteins placed by automatic annotation (unreviewed entries).

Sub-pathway: pyridoxal 5'-phosphate from pyridoxal
Step 1 of 1: pyridoxal kinase (EC 2.7.1.35). Genes: Pdxk (MOHOCH_R08147, A0A7K7XPX5)
  pyridoxal + ATP = pyridoxal 5'-phosphate + ADP + H(+) [RHEA:10224]
  pyridoxine + ATP = pyridoxine 5'-phosphate + ADP + H(+) [RHEA:25108]
  pyridoxamine + ATP = pyridoxamine 5'-phosphate + ADP + H(+) [RHEA:25104]

Sub-pathway: pyridoxal 5'-phosphate from pyridoxine 5'-phosphate
Step 1 of 1: pyridoxal 5'-phosphate synthase (EC 1.4.3.5). Genes: Pnpo (MOHOCH_R08370, A0A7K7XUY6)
  pyridoxine 5'-phosphate + O2 = pyridoxal 5'-phosphate + H2O2 [RHEA:15149]
  pyridoxamine 5'-phosphate + O2 + H2O = pyridoxal 5'-phosphate + H2O2 + NH4(+) [RHEA:15817]

Pathway: pyridoxal 5'-phosphate salvage (cofactor metabolism) in Mohoua ochrocephala.
